Organism: Hemiprocne comata. Proteins placed by automatic annotation (unreviewed entries).

Member: 4-hydroxybenzoate polyprenyltransferase (EC 2.5.1.39). Genes: Ubiad1 (HEMCOM_R01375, A0A7K9DMK2)
  menadiol + (2E,6E,10E)-geranylgeranyl diphosphate = menaquinol-4 + diphosphate [RHEA:74083]
  all-trans-decaprenyl diphosphate + 4-hydroxybenzoate = 4-hydroxy-3-(all-trans-decaprenyl)benzoate + diphosphate [RHEA:44564]

Pathway: menaquinone biosynthesis (quinol/quinone metabolism) in Hemiprocne comata.
